# RNA degradation - Alteracholeplasma palmae
KEGG pathway apal03018
Organism: Alteracholeplasma palmae (Prokaryotes > Bacteria > Mycoplasmatota > Acholeplasma)
Projected from a reference pathway through KEGG orthologs, so not all of it need apply to this organism.
Class: Genetic Information Processing > Folding, sorting and degradation

[Genes]
pfkA1 (BN85411800): 6-phosphofructokinase 1 [K00850; EC 2.7.1.11]
pnp (BN85409220): polyribonucleotide nucleotidyltransferase [K00962; EC 2.7.7.8]
eno (BN85410020): enolase 1/2/3 [K01689; EC 4.2.1.11]
dnaK (BN85406320): molecular chaperone DnaK [K04043]
groEL (BN85408010): chaperonin GroEL [K04077; EC 5.6.1.7]
srmB (BN85406100): ATP-dependent RNA helicase DeaD [K05592; EC 5.6.2.7]
BN85410380: ATP-dependent RNA helicase DeaD [K05592; EC 5.6.2.7]
srmB (BN85410460): ATP-dependent RNA helicase RhlE [K11927; EC 5.6.2.7]
rnr (BN85410010): ribonuclease R [K12573; EC 3.1.13.1]
rny (BN85407140): ribonucrease Y [K18682; EC 3.1.-.-]
